Citrate cycle (TCA cycle) in Hallella seregens ATCC 51272
Subsystem of 1336250.3 (emmamglass/ProbioticsAndWomensHealth), a genome-scale metabolic model of Hallella seregens ATCC 51272. It holds 9 reactions and 12 genes.
The model file names no subsystems; reactions are grouped by the subsystem or pathway that their identifiers have in BiGG, VMH, KEGG or MetaCyc, so a group may be only a fragment of its pathway.
The model names genes by KEGG entries, such as tped:TPE_2237. These are probably homologs, not this organism's own genes.

1. Complex_II (rxn30643_c), EC 1.3.5.1
   Succinate + Q <=> Fumarate + QH2  (cytosol)
   Genes: tped:TPE_2237 or pdt:Prede_1463 or pdt:Prede_1465 or lpd:AYR62_15515 or pdt:Prede_1464 or caba:SBC2_75270

2. Fumarate Hydratase (rxn33856_c), EC 4.2.1.2
   L-Malate <=> H2O + Fumarate  (cytosol)
   Genes: pdt:Prede_1530

3. Malate Dehydrogenase (Nad) (rxn34245_c), EC 1.1.1.299, 1.1.1.37
   NAD + L-Malate <=> NADH + Oxaloacetate + H+  (cytosol)
   Genes: pdt:Prede_0197

4. Citrate Synthase (rxn34204_c), EC 2.3.3.1, 2.3.3.16, 2.3.3.3
   Acetyl-CoA + Oxaloacetate + H2O => CoA + Citrate + H+  (cytosol)
   Genes: pdt:Prede_2250

5. Aconitate Hydratase (rxn33231_c), EC 4.2.1.3, 4.2.1.4
   Citrate <=> H2O + cis-Aconitate  (cytosol)
   Genes: pdt:Prede_2249

6. Aconitate Hydratase, Cytoplasmic, Putative / Citrate Hydro-Lyase/Aconitase, Putative (rxn34304_c), EC 4.2.1.3
   cis-Aconitate + H2O <=> Isocitrate  (cytosol)
   Genes: pdt:Prede_2249

7. Isocitrate:Nadp+ Oxidoreductase (rxn32171_c), EC 1.1.1.42
   NADP + Isocitrate <=> NADPH + H+ + Oxalosuccinate  (cytosol)
   Genes: pdt:Prede_1103

8. IDH (ambiguous) (rxn25051_c), EC 1.1.1.42, 4.1.1.-
   Oxalosuccinate + H+ => CO2 + 2-Oxoglutarate  (cytosol)
   Genes: pdt:Prede_1103

9. Pyruvic Carboxylase (rxn28116_c), EC 6.4.1.1
   ATP + Pyruvate + H2CO3 => ADP + Phosphate + Oxaloacetate + H+  (cytosol)
   Genes: pdt:Prede_1608